Phenylalanine, tyrosine and tryptophan biosynthesis - Tachysurus vachellii
KEGG pathway tvc00400
Organism: Tachysurus vachellii (Eukaryotes > Animals > Fishes > Siluriformes)
Genes are placed on KEGG's reference pathway by orthology. The organism may not use every step.
Class: Metabolism > Amino acid metabolism

[Reactions]
  Phenylpyruvate <=> L-Phenylalanine. L-Phenylalanine + 2-Oxoglutarate <=> Phenylpyruvate + L-Glutamate (R00694, EC 2.6.1.1, 2.6.1.5). Catalysed by tyrosine aminotransferase: tat (132851313); aspartate aminotransferase, cytoplasmic: got1 (132847289), got1l1 (132853944); aspartate aminotransferase, mitochondrial: got2a (132851198).
  3-(4-Hydroxyphenyl)pyruvate <=> L-Tyrosine. L-Tyrosine + 2-Oxoglutarate <=> 3-(4-Hydroxyphenyl)pyruvate + L-Glutamate (R00734, EC 2.6.1.1, 2.6.1.5). Catalysed by tyrosine aminotransferase: tat; aspartate aminotransferase, cytoplasmic: got1, got1l1; aspartate aminotransferase, mitochondrial: got2a.
  L-Phenylalanine => Phenylpyruvate. L-Phenylalanine + H2O + Oxygen <=> Phenylpyruvate + Ammonia + Hydrogen peroxide (R00689, EC 1.4.3.2). Catalysed by L-amino-acid oxidase: il4i1 (132857847).
  L-Phenylalanine => L-Tyrosine. Tetrahydrobiopterin + L-Phenylalanine + Oxygen <=> Dihydrobiopterin + L-Tyrosine + H2O (R01795, EC 1.14.16.1). Catalysed by phenylalanine-4-hydroxylase: pah (132859380).
  L-Tyrosine => 3-(4-Hydroxyphenyl)pyruvate. L-Tyrosine + H2O + Oxygen <=> 3-(4-Hydroxyphenyl)pyruvate + Ammonia + Hydrogen peroxide (R00729, EC 1.4.3.2). Catalysed by L-amino-acid oxidase: il4i1.
